Organism: Amycolatopsis suaedae. Proteins placed by automatic annotation (unreviewed entries).

Sub-pathway: isocitrate from oxaloacetate
Step 1 of 2: citrate synthase (unknown stereospecificity) (EC 2.3.3.16); citrate (Si)-synthase (EC 2.3.3.1). Genes: EWH70_19995 (A0A4Q7J5F2), EWH70_12680 (A0A4Q7J7Y0)
  oxaloacetate + acetyl-CoA + H2O = citrate + CoA + H(+) [RHEA:16845]
Step 2 of 2: aconitate hydratase (EC 4.2.1.3). Genes: acnA (EWH70_11120, A0A4Q7J7R7)
  citrate = D-threo-isocitrate [RHEA:10336]

Sub-pathway: succinyl-CoA from 2-oxoglutarate (dehydrogenase route)
Step 1 of 1: dihydrolipoyllysine-residue succinyltransferase (EC 2.3.1.61); oxoglutarate dehydrogenase (succinyl-transferring) (EC 1.2.4.2). Genes: EWH70_26915 (A0A4V2EL91)
  N(6)-[(R)-dihydrolipoyl]-L-lysyl-[protein] + succinyl-CoA = N(6)-[(R)-S(8)-succinyldihydrolipoyl]-L-lysyl-[protein] + CoA [RHEA:15213]
  N(6)-[(R)-lipoyl]-L-lysyl-[protein] + 2-oxoglutarate + H(+) = N(6)-[(R)-S(8)-succinyldihydrolipoyl]-L-lysyl-[protein] + CO2 [RHEA:12188]

Sub-pathway: succinate from succinyl-CoA (ligase route)
Step 1 of 1: succinate--CoA ligase (ADP-forming) (EC 6.2.1.5); succinate--CoA ligase (GDP-forming) (EC 6.2.1.4). Genes: sucC (EWH70_24570, A0A4Q7J2E4), sucC (EWH70_08410, A0A4Q7JAF9)
  succinate + ATP + CoA = succinyl-CoA + ADP + phosphate [RHEA:17661]
  GTP + succinate + CoA = succinyl-CoA + GDP + phosphate [RHEA:22120]

Sub-pathway: fumarate from succinate (eukaryal route)
Step 1 of 1: succinate dehydrogenase (EC 1.3.5.1). Genes: EWH70_17910 (A0A4Q7J7N7)
  a quinone + succinate = fumarate + a quinol [RHEA:40523]

Sub-pathway: (S)-malate from fumarate
Step 1 of 1: fumarate hydratase (EC 4.2.1.2). Genes: fumC (EWH70_14175, A0A4Q7JAP8)
  (S)-malate = fumarate + H2O [RHEA:12460]

Not placed at a step:
Other members. Genes: EWH70_12595 (A0A4Q7J6N0)

Pathway: tricarboxylic acid cycle (carbohydrate metabolism) in Amycolatopsis suaedae.
